Organism: Spirodela polyrhiza
Source: MapMan bin assignment (PLAZA 5.0)

Genes assigned to this bin (1):
- Spipo19G0001900

MapMan bin: Redox homeostasis > tocopherol biosynthesis > phytyl-phosphate kinase (VTE6)
Identifier: 10.6.8
Parent bin: Redox homeostasis > tocopherol biosynthesis
